Organism: Methanospirillum hungatei JF-1, genome GCF_000013445.1 (Euryarchaeota); 8 of 10 orthologous groups of one pathway present.

- PyrB, Asparta (COG0540; Hte carbamoyltransferase, catalytic subunit): MHUN_RS03245 (WP_011447659.1, 298 aa)
- AllB, Dihydroorotase (COG0044; EC 3.5.2.3): MHUN_RS02825 (WP_011447587.1, 431 aa)
- PyrD, Dihydroorotate dehydrogenase (COG0167; EC 1.3.5.2): MHUN_RS06055 (WP_011448180.1, 295 aa)
- PyrE, Orotate phosphoribosyltransferase (COG0461; EC 2.4.2.10): MHUN_RS05805 (WP_011448135.1, 172 aa)
- PyrF, Orotidine-5'-phosphate decarboxylase (COG0284; EC 4.1.1.23): MHUN_RS13275 (WP_011449501.1, 225 aa)
- PyrH, Uridylate kinase (COG0528; EC 2.7.4.22): MHUN_RS02705 (WP_011447563.1, 271 aa), MHUN_RS05500 (WP_011448080.1, 236 aa)
- Ndk, Nucleoside diphosphate kinase (COG0105; EC 2.7.4.6): MHUN_RS08380 (WP_011448600.1, 149 aa)
- PyrG, CTP synthase (UTP-ammonia lyase) (COG0504; EC 6.3.4.2): MHUN_RS13185 (WP_011449486.1, 527 aa)
Not found in this genome: PyrC (COG0418), Adk (COG0563)

Pathway or system: Pyrimidine biosynthesis.
